Clusters of the STRING functional association network
Organism: Gallus gallus
Each line gives the genes, then the name.

PUS3, TRUB2, PUS10, PUS7, PUS7L, RPUSD2, RPUSD4 -> Pseudouridine synthase activity
CNTN2, CNTNAP1, CNTN3, CNTN6, CNTNAP4, CNTN5, PTPRG, CNTNAP2, NRCAM, ENSGALP00000068241, CNTN4 -> Cell-cell adhesion mediator activity, and Putative band 4.1 homologues binding motif
CNTN2, CNTN6, CNTN5, PTPRG, CNTNAP2, NRCAM -> Mixed, incl. Neuron cell-cell adhesion, and Anchored component of synaptic membrane
FREM1, FRAS1, LOC100858919, TROJANZ, LRFN3, FREM2, RNLS, PTPRK, ENSGALP00000068936, LOC100858953 -> Mixed, incl. Cadherin-like, and NADH binding
FREM1, FRAS1, FREM2, RNLS, PTPRK -> Cadherin-like, and NADH binding
LOC100858919, TROJANZ, LRFN3, ENSGALP00000068936, LOC100858953 -> Insulin receptor signaling pathway, and Structural constituent of synapse
PAIP2B, FAM151B, NCAM2, PRNP, SPRN, LOC431324, NCAM1 -> Mixed, incl. Prion, and Uncharacterized conserved protein (DUF2181)
OLFM1, CRIP2, BRINP2, APMAP, ISLR2, MAP4, HIST1H103, FAM32A, ARL6IP5, TENM4, H1-10, CRTAC1, CCDC90B, LSAMP, LRRC66, KIDINS220, PACS2, LOC101747860, TMEM65, FAM171A2, LRFN1, MAGI2 -> Mostly uncharacterized, incl. Linker histone H1/H5, and Nerve growth factor signaling pathway
OLFM1, BRINP2, APMAP, ISLR2, MAP4, FAM32A, TENM4, CRTAC1, CCDC90B, LRRC66, KIDINS220, FAM171A2, LRFN1, MAGI2 -> Mixed, incl. Nerve growth factor signaling pathway, and Microtubule sliding
BRINP2, ISLR2, CRTAC1, FAM171A2, LRFN1 -> Mixed, incl. BMP/retinoic acid-inducible neural-specific protein, and Uncharacterised protein family UPF0560
APMAP, MAP4, FAM32A, CCDC90B, LRRC66 -> Mixed, incl. Microtubule sliding, and Arylesterase activity
CRIP2, HIST1H103, ARL6IP5, H1-10, LSAMP, PACS2, TMEM65 -> Mixed, incl. Linker histone H1/H5, and PACS-1 cytosolic sorting protein
LOC395991, LRFN2, C6H10orf54, TUFT1, KIRREL3, PTCRA, IGSF11 -> Mixed, incl. Regulation of CD8-positive, alpha-beta T cell proliferation, and Positive regulation of excitatory postsynaptic potential
CTNNA1, MICALL2, KCTD10, PTPRJ, CDH22, SORCS3, CDH9, CDH12, CDH7, F1NG94_CHICK, GREB1L, CABLES1, CDH2, NECTIN3, CTNNA2, TRIM35, CDH6, IGSF5, CDH19, LOC421195, SYNPO, CDH17, CADM1, CDH11, ANKRD29, LOC414835, CDH15, ZNF521, AFDN, ACTN1, YES1, ACTN4, PTPRM, CDH18, CDH4, CADM2, LOC107054487, NECTIN1, C3orf67, CDH10, CTNND1, NECTIN4, KCNT1, ENSGALP00000067795, ENSGALP00000067919, CTNND2, FER, CADM3, MAGI1, LHFPL4, CADNL, CDH8, CCDC27, CDH20, ENSGALP00000071979, ENSGALP00000073027, ASB6, CTNNA3, TSPAN18, TMEM241 -> Mixed, incl. Catenin complex, and Adherens junctions interactions
CTNNA1, MICALL2, KCTD10, PTPRJ, SORCS3, CDH9, CDH12, CDH7, F1NG94_CHICK, CDH2, NECTIN3, CTNNA2, TRIM35, CDH6, IGSF5, CDH19, LOC421195, SYNPO, CDH17, CADM1, CDH11, LOC414835, CDH15, AFDN, ACTN1, YES1, ACTN4, PTPRM, CDH18, CDH4, CADM2, LOC107054487, NECTIN1, CDH10, CTNND1, NECTIN4, ENSGALP00000067795, ENSGALP00000067919, CTNND2, FER, CADM3, MAGI1, LHFPL4, CADNL, CDH8, CCDC27, CDH20, ENSGALP00000071979, ENSGALP00000073027, CTNNA3, TSPAN18 -> Mixed, incl. Catenin complex, and Adherens junctions interactions
CTNNA1, MICALL2, PTPRJ, SORCS3, CDH9, CDH12, CDH7, F1NG94_CHICK, CDH2, CTNNA2, CDH6, IGSF5, CDH19, LOC421195, SYNPO, CDH17, CDH11, LOC414835, CDH15, ACTN1, YES1, ACTN4, PTPRM, CDH18, CDH4, LOC107054487, CDH10, CTNND1, ENSGALP00000067795, ENSGALP00000067919, CTNND2, FER, MAGI1, CADNL, CDH8, CDH20, ENSGALP00000071979, ENSGALP00000073027, CTNNA3, TSPAN18 -> Catenin complex, and Adherens junction
CTNNA1, MICALL2, SORCS3, CDH9, CDH12, CDH7, F1NG94_CHICK, CDH2, CTNNA2, CDH6, IGSF5, CDH19, LOC421195, SYNPO, CDH17, CDH11, LOC414835, CDH15, ACTN1, ACTN4, CDH18, CDH4, LOC107054487, CDH10, ENSGALP00000067795, ENSGALP00000067919, CTNND2, MAGI1, CADNL, CDH8, CDH20, ENSGALP00000071979, ENSGALP00000073027, CTNNA3, TSPAN18 -> Mixed, incl. Catenin complex, and EF-hand, Ca insensitive
SORCS3, CDH9, CDH12, CDH7, F1NG94_CHICK, CDH2, CTNNA2, CDH6, CDH19, LOC421195, CDH17, CDH11, LOC414835, CDH15, CDH18, CDH4, LOC107054487, CDH10, ENSGALP00000067795, ENSGALP00000067919, CTNND2, CADNL, CDH8, CDH20, ENSGALP00000071979, ENSGALP00000073027, TSPAN18 -> Mixed, incl. Calcium-dependent cell-cell adhesion via plasma membrane cell adhesion molecules, and Armadillo/beta-catenin-like repeat
SORCS3, CDH9, CDH12, CDH7, CDH2, CTNNA2, CDH19, CDH17, CDH11, LOC414835, CDH15, CDH18, CDH4, CDH10, CDH8, CDH20 -> Calcium-dependent cell-cell adhesion via plasma membrane cell adhesion molecules, and Vinculin/alpha-catenin
CDH9, CDH12, CDH7, CDH2, CTNNA2, CDH19, CDH11, CDH18, CDH4, CDH20 -> Cadherin, Y-type LIR-motif, and Vinculin/alpha-catenin
CDH7, CDH2, CTNNA2, CDH11, CDH4 -> Trigeminal ganglion formation, and Cadherin, Y-type LIR-motif
F1NG94_CHICK, LOC421195, ENSGALP00000067919, CTNND2, ENSGALP00000073027 -> Armadillo/beta-catenin-like repeat, and Hippo signaling
CTNNA1, MICALL2, ACTN1, ACTN4, CTNNA3 -> EF-hand, Ca insensitive, and Regulation of synapse structural plasticity
PTPRJ, YES1, PTPRM, CTNND1, FER -> Mixed, incl. Transmembrane receptor protein phosphatase activity, and FCH domain
ERGIC3, TRMU, MTO1, GTPBP3, ERGIC2 -> Endoplasmic reticulum vesicle transporter , and tRNA methyl transferase HUP domain
KCTD10, TRIM35, CADM1, CADM2, CADM3, CCDC27 -> Mixed, incl. Nectin/Necl  trans heterodimerization, and Putative band 4.1 homologues binding motif
GREB1L, CABLES1, ANKRD29, ZNF521, ASB6, TMEM241 -> Mixed, incl. GREB1 N-terminal region, and BRCA1-BARD1 complex
PCDH20, C1QL1, ENSGALP00000045964, PCDH9, LHFPL3, MPPED1, ENSGALP00000066545, ENSGALP00000068015, ENSGALP00000069378, FAM135A -> Mixed, incl. Protein FAM135 , and Cell wall organization
PCDH20, ENSGALP00000045964, PCDH9, ENSGALP00000066545, ENSGALP00000069378 -> Cadherin conserved site, and Homophilic cell adhesion via plasma membrane adhesion molecules
FAM171B, CLCN6, RNF130, LTK, GPATCH2, LRIG3, KIAA1549, MKRN4P, RNMT, FAM131B, GOPC, GPR12, ROS1, CMTR2, PRICKLE4, CCDC6, RNGTT, ENSGALP00000044407, KDELR2, DAPP1, GRID2IP, HDGF, PRELP, PTN, CFTR, GRID1, PPP1R9B, CEP85L, PPP1R9B-2, PTPRZ1, DLGAP2, NWD2, ENSGALP00000059595, CNTN1, MDK, ENSGALP00000069760, PTPN4, ENSGALP00000069978, SAMD14, CADPS2, ALK, ENSGALP00000072508, FRS3, EML4 -> Mixed, incl. Peptidyl-tyrosine autophosphorylation, and 7-methylguanosine mRNA capping
CLCN6, RNF130, LTK, LRIG3, KIAA1549, MKRN4P, FAM131B, ROS1, PRICKLE4, CCDC6, ENSGALP00000044407, KDELR2, HDGF, PRELP, PTN, CEP85L, PTPRZ1, CNTN1, MDK, ENSGALP00000069760, ENSGALP00000069978, ALK, ENSGALP00000072508, FRS3, EML4 -> Mixed, incl. Peptidyl-tyrosine autophosphorylation, and Pleiotrophin / midkine family
LTK, ENSGALP00000044407, HDGF, PRELP, PTN, PTPRZ1, CNTN1, MDK, ENSGALP00000069760, ENSGALP00000069978, ALK, ENSGALP00000072508 -> Mixed, incl. Peptidyl-tyrosine autophosphorylation, and Pleiotrophin / midkine family
HDGF, PTN, PTPRZ1, CNTN1, MDK, ALK -> Mixed, incl. Pleiotrophin / midkine family, and Contactin-1/2, immunoglobulin domain 2
LTK, ENSGALP00000044407, PRELP, ENSGALP00000069760, ENSGALP00000069978, ENSGALP00000072508 -> Peptidyl-tyrosine autophosphorylation, and FAM150 family
CLCN6, RNF130, LRIG3, KIAA1549, MKRN4P, FAM131B, ROS1, CCDC6, KDELR2, CEP85L, EML4 -> Mostly uncharacterized, incl. KDEL sequence binding, and Putative cell signalling
LRIG3, ROS1, CCDC6, KDELR2, CEP85L, EML4 -> Mixed, incl. KDEL sequence binding, and HELP motif
CLCN6, RNF130, KIAA1549, MKRN4P, FAM131B -> Mixed, incl. Putative cell signalling, and Domain of unknown function (DUF3827)
FAM171B, GPATCH2, RNMT, GOPC, GPR12, CMTR2, RNGTT, DAPP1, GRID2IP, CFTR, GRID1, PPP1R9B, PPP1R9B-2, DLGAP2, NWD2, ENSGALP00000059595, PTPN4, SAMD14, CADPS2 -> Mixed, incl. 7-methylguanosine mRNA capping, and Regulation of anion channel activity
FAM171B, GOPC, DAPP1, CFTR, PPP1R9B, PPP1R9B-2, DLGAP2, NWD2, PTPN4, SAMD14, CADPS2 -> Mixed, incl. Regulation of anion channel activity, and Neuron-neuron synaptic transmission
GOPC, DAPP1, CFTR, DLGAP2, PTPN4, CADPS2 -> Mixed, incl. Regulation of anion channel activity, and Neuron-neuron synaptic transmission
